MapMan bin: Multi-process regulation > G-protein-dependent signalling > G-protein signalling regulator (RGS1)
Species: Calamus simplicifolius
Database: MapMan bin assignment (PLAZA 5.0)
Identifier: 27.9.3
Parent bin: Multi-process regulation > G-protein-dependent signalling

Genes assigned to this bin (3):
- CALSI_Maker00028214
- CALSI_Maker00019420
- CALSI_Maker00019423
